Iron-sulfur cluster biosynthesis in Anaerotignum neopropionicum

Class: Cofactor biosynthesis. Proteins placed by automatic annotation (unreviewed entries).

Member: cysteine desulfurase (EC 2.8.1.7). Genes: iscS_2 (CLNEO_16050, A0A136WEV5)
  (sulfur carrier)-H + L-cysteine = (sulfur carrier)-SH + L-alanine [RHEA:43892]
